S-adenosyl-L-methionine biosynthesis in Christiangramia salexigens

Class: Amino-acid biosynthesis. Proteins placed by automatic annotation (unreviewed entries).

Sub-pathway: S-adenosyl-L-methionine from L-methionine
Step 1 of 1: methionine adenosyltransferase (EC 2.5.1.6). Genes: metK (LPB144_07650, A0A1L3J573)
  L-methionine + ATP + H2O = S-adenosyl-L-methionine + phosphate + diphosphate [RHEA:21080]
